Protoporphyrin-IX biosynthesis in Nyssa sinensis

Class: Porphyrin-containing compound metabolism. Proteins placed by automatic annotation (unreviewed entries).

Sub-pathway: 5-aminolevulinate from L-glutamyl-tRNA(Glu)
Step 1 of 2: glutamyl-tRNA reductase (EC 1.2.1.70). Genes: F0562_035757 (A0A5J5AEX7), F0562_028813 (A0A5J5AZ74), F0562_027950 (A0A5J5B902)
  (S)-4-amino-5-oxopentanoate + tRNA(Glu) + NADP(+) = L-glutamyl-tRNA(Glu) + NADPH + H(+) [RHEA:12344]
Step 2 of 2: glutamate-1-semialdehyde 2,1-aminomutase (EC 5.4.3.8). Genes: F0562_024423 (A0A5J5BDB6)
  (S)-4-amino-5-oxopentanoate = 5-aminolevulinate [RHEA:14265]

Sub-pathway: coproporphyrinogen-III from 5-aminolevulinate
Step 1 of 4: porphobilinogen synthase (EC 4.2.1.24). Genes: F0562_028003 (A0A5J5BB67), F0562_002845 (A0A5J5BUM7)
  2 5-aminolevulinate = porphobilinogen + 2 H2O + H(+) [RHEA:24064]
Step 3 of 4: uroporphyrinogen-III synthase (EC 4.2.1.75). Genes: F0562_035919 (A0A5J5AE86)
  hydroxymethylbilane = uroporphyrinogen III + H2O [RHEA:18965]
Step 4 of 4: uroporphyrinogen decarboxylase (EC 4.1.1.37). Genes: F0562_009013 (A0A5J5A9P4), F0562_031507 (A0A5J5AU40)
  uroporphyrinogen III + 4 H(+) = coproporphyrinogen III + 4 CO2 [RHEA:19865]

Sub-pathway: protoporphyrinogen-IX from coproporphyrinogen-III (O2 route)
Step 1 of 1: coproporphyrinogen oxidase (EC 1.3.3.3). Genes: F0562_029631 (A0A5J5B1L7)
  coproporphyrinogen III + O2 + 2 H(+) = protoporphyrinogen IX + 2 CO2 + 2 H2O [RHEA:18257]

Sub-pathway: protoporphyrin-IX from protoporphyrinogen-IX
Step 1 of 1: protoporphyrinogen oxidase (EC 1.3.3.4). Genes: F0562_021522 (A0A5J5BIL3), F0562_004524 (A0A5J5BYN6)
  protoporphyrinogen IX + 3 O2 = protoporphyrin IX + 3 H2O2 [RHEA:25576]

Not placed at a step:
Other members. Genes: F0562_009878 (A0A5J4ZXB8), F0562_008606 (A0A5J5A7W0), F0562_006745 (A0A5J5AMB7)
